Protein modification > phosphorylation > CK protein kinase superfamily > protein kinase (CKL)
Oryza alta, MapMan bin assignment (PLAZA 5.0)

Identifier: 18.4.4.1
Parent bin: Protein modification > phosphorylation > CK protein kinase superfamily

Genes assigned to this bin (18):
GWHGAZTO003456, GWHGAZTO004646, GWHGAZTO008992, GWHGAZTO017711, GWHGAZTO019560, GWHGAZTO021365, GWHGAZTO030462, GWHGAZTO036493, GWHGAZTO040477, GWHGAZTO054038, GWHGAZTO055814, GWHGAZTO057017, GWHGAZTO061337, GWHGAZTO069367, GWHGAZTO071234, GWHGAZTO072975, GWHGAZTO080138, GWHGAZTO085388
